Pathway: Cyanoamino acid metabolism - Paraburkholderia aromaticivorans
KEGG pathway parb00460
Organism: Paraburkholderia aromaticivorans (Prokaryotes > Bacteria > Betaproteobacteria > Paraburkholderia)
The steps and any description are KEGG's general ones. This genome's genes are matched to them by orthology.
Class: Metabolism > Metabolism of other amino acids

Reactions
  Formamide => Ammonia. Formamide + H2O <=> Formate + Ammonia (R00524, EC 3.5.1.49). Catalysed by formamidase: CJU94_39850, CJU94_27770, amiF (CJU94_39790).
  alpha-Aminopropiononitrile => Alanine. alpha-Aminopropiononitrile + 2 H2O <=> Alanine + Ammonia (R03542, EC 3.5.5.1). Catalysed by nitrilase: CJU94_11325.
  gamma-Amino-gamma-cyanobutanoate => Glutamate. gamma-Amino-gamma-cyanobutanoate + 2 H2O <=> Glutamate + Ammonia (R01887, EC 3.5.5.1). Catalysed by nitrilase: CJU94_11325.
  L-Asparagine => L-Aspartate. L-Asparagine + H2O <=> L-Aspartate + Ammonia (R00485, EC 3.5.1.1). Catalysed by L-asparaginase: CJU94_16285, CJU94_34280; L-asparaginase / beta-aspartyl-peptidase: CJU94_09310.
  3-Cyano-L-alanine => gamma-Glutamyl-beta-cyanoalanine. 3-Cyano-L-alanine + L-Glutamate <=> gamma-Glutamyl-beta-cyanoalanine + H2O (R03970, EC 2.3.2.2). Catalysed by gamma-glutamyltranspeptidase / glutathione hydrolase: ggt (CJU94_26280), ggt (CJU94_10820), ggt (CJU94_08385), CJU94_34480.
  3-Aminopropiononitrile => gamma-Glutamyl-beta-aminopropiononitrile. 3-Aminopropiononitrile + L-Glutamate <=> gamma-Glutamyl-beta-aminopropiononitrile + H2O (R03971, EC 2.3.2.2). Catalysed by gamma-glutamyltranspeptidase / glutathione hydrolase: ggt, CJU94_34480.
  Dhurrin => (S)-4-Hydroxymandelonitrile. Dhurrin + H2O <=> (S)-4-Hydroxymandelonitrile + beta-D-Glucose (R10035, EC 3.2.1.21). Catalysed by beta-glucosidase: CJU94_32935.
  Glycine <=> L-Serine. 5,10-Methylenetetrahydrofolate + Glycine + H2O <=> Tetrahydrofolate + L-Serine (R00945, EC 2.1.2.1). Catalysed by glycine hydroxymethyltransferase: glyA (CJU94_02415), glyA (CJU94_21595).
  Prunasin => Mandelonitrile. Prunasin + H2O <=> Mandelonitrile + D-Glucose (R02558, EC 3.2.1.21). Catalysed by beta-glucosidase: CJU94_32935.
  Amygdalin => Prunasin. Prunasin + D-Glucose <=> Amygdalin + H2O (R02985, EC 3.2.1.21). Catalysed by beta-glucosidase: CJU94_32935.
  Lotaustralin => (2R)-2-Hydroxy-2-methylbutanenitrile. Lotaustralin + H2O <=> (2R)-2-Hydroxy-2-methylbutanenitrile + beta-D-Glucose (R10039, EC 3.2.1.21). Catalysed by beta-glucosidase: CJU94_32935.
  Linamarin => Acetone cyanohydrin. Linamarin + H2O <=> Acetone cyanohydrin + beta-D-Glucose (R10040, EC 3.2.1.21). Catalysed by beta-glucosidase: CJU94_32935.
